Pathway: Protein export - Staphylococcus edaphicus
KEGG pathway seda03060
Organism: Staphylococcus edaphicus (Prokaryotes > Bacteria > Bacilli > Staphylococcus)
Projected from a reference pathway through KEGG orthologs, so not all of it need apply to this organism.
Class: Genetic Information Processing > Folding, sorting and degradation

The protein export is the active transport of proteins from the cytoplasm to the exterior of the cell, or to the periplasmic compartment in Gram-negative bacteria. The sec dependent pathway is the general protein export system that transports newly synthesized proteins into or across the cell membrane. The translocation channel is formed from a conserved trimeric membrane protein complex, called the Sec61/SecY complex. The twin-arginine translocation (Tat) pathway is another protein transport system that transports folded proteins in bacteria, archaea, and chloroplasts. Many Tat systems comprise three functionally different membrane proteins, TatA, TatB, and TatC, but TatA and TatE seem to have overlapping functions, with TatA having by far the more important role.

Genes
  secY2 (MNY58_00510): accessory Sec system protein translocase subunit SecY2 [K03076]
  secY (MNY58_03640): preprotein translocase subunit SecY [K03076]
  secE (MNY58_11950): preprotein translocase subunit SecE [K03073]
  secG (MNY58_10490): preprotein translocase subunit SecG [K03075]
  secDF (MNY58_06375): protein translocase subunit SecDF [K12257]
  yajC (MNY58_06370): preprotein translocase subunit YajC [K03210]
  yidC (MNY58_04240): membrane protein insertase YidC [K03217]
  yidC (MNY58_13460): membrane protein insertase YidC [K03217]
  secA2 (MNY58_00530): accessory Sec system translocase SecA2 [K03070; EC 7.4.2.8]
  secA (MNY58_10640): preprotein translocase subunit SecA [K03070; EC 7.4.2.8]
  ffh (MNY58_08425): signal recognition particle protein [K03106; EC 3.6.5.4]
  ffs (MNY58_12345): signal recognition particle sRNA large type [K01983]
  ftsY (MNY58_08435): signal recognition particle-docking protein FtsY [K03110]
  lepB (MNY58_09685): signal peptidase I [K03100; EC 3.4.21.89]
  lepB (MNY58_09690): signal peptidase I [K03100; EC 3.4.21.89]
  lspA (MNY58_08650): signal peptidase II [K03101; EC 3.4.23.36]
